Pathway: Butanoate metabolism - Rugosibacter aromaticivorans
KEGG pathway rbu00650
Organism: Rugosibacter aromaticivorans (Prokaryotes > Bacteria > Betaproteobacteria > Rugosibacter)
Derived from the reference map by orthology, which does not show that the pathway is active here.
Class: Metabolism > Carbohydrate metabolism

GABA (gamma-Aminobutyrate) shunt (module M00027, partly present)
1) L-Glutamate => 4-Aminobutanoate. Reaction R00261. No gene is listed for this step.
2) 4-Aminobutanoate <=> Succinate semialdehyde. 4-Aminobutanoate + 2-Oxoglutarate <=> Succinate semialdehyde + L-Glutamate (R01648, EC 2.6.1.19). Catalysed by 4-aminobutyrate aminotransferase / (S)-3-amino-2-methylpropionate transaminase / 5-aminovalerate transaminase: PG1C_03485.
3) Succinate semialdehyde => Succinate. Succinate semialdehyde + NAD+ + H2O <=> Succinate + NADH + H+ (R00713, EC 1.2.1.16). Catalysed by succinate-semialdehyde dehydrogenase / glutarate-semialdehyde dehydrogenase: PG1C_03610. Alternatively: Succinate semialdehyde + NADP+ + H2O <=> Succinate + NADPH + H+ (R00714, EC 1.2.1.16, 1.2.1.79). Catalysed by succinate-semialdehyde dehydrogenase / glutarate-semialdehyde dehydrogenase: PG1C_03610.

Ketone body biosynthesis, acetyl-CoA => acetoacetate/3-hydroxybutyrate/acetone (module M00088, partly present)
1) Acetyl-CoA <=> Acetoacetyl-CoA. 2 Acetyl-CoA <=> CoA + Acetoacetyl-CoA (R00238, EC 2.3.1.9). Catalysed by acetyl-CoA C-acetyltransferase: PG1C_01995, PG1C_10620, PG1C_11305.
2) Acetoacetyl-CoA + Acetyl-CoA => (S)-3-Hydroxy-3-methylglutaryl-CoA. Reaction R01978. No gene is listed for this step.
3) (S)-3-Hydroxy-3-methylglutaryl-CoA => Acetoacetate + Acetyl-CoA. (S)-3-Hydroxy-3-methylglutaryl-CoA <=> Acetyl-CoA + Acetoacetate (R01360, EC 4.1.3.4). Catalysed by hydroxymethylglutaryl-CoA lyase: PG1C_01410.
4) Acetoacetate <=> (R)-3-Hydroxybutanoate. (R)-3-Hydroxybutanoate + NAD+ <=> Acetoacetate + NADH + H+ (R01361, EC 1.1.1.30). Catalysed by 3-hydroxybutyrate dehydrogenase: PG1C_02305.
5) From the product of step 3: Acetoacetate => Acetone. Reaction R01366. No gene is listed for this step.

Further reactions
  Acetoacetate <=> Acetoacetyl-CoA. Succinyl-CoA + Acetoacetate <=> Succinate + Acetoacetyl-CoA (R00410, EC 2.8.3.5). Catalysed by 3-oxoacid CoA-transferase subunit A: PG1C_03195; 3-oxoacid CoA-transferase subunit B: PG1C_03200.
  Succinate <=> Fumarate. Quinone + Succinate <=> Hydroquinone + Fumarate (R02164, EC 1.3.5.1). Catalysed by succinate dehydrogenase flavoprotein subunit: PG1C_04155, PG1C_04320; succinate dehydrogenase iron-sulfur subunit: sdhB (PG1C_04160), sdhB (PG1C_09765); succinate dehydrogenase cytochrome b subunit: PG1C_04145, PG1C_09775; succinate dehydrogenase membrane anchor subunit: PG1C_04150, PG1C_09770.
  (R)-Malate <=> Pyruvate. (R)-Malate + NAD+ <=> Pyruvate + CO2 + NADH + H+ (R00215, EC 1.1.1.83). Catalysed by tartrate dehydrogenase/decarboxylase / D-malate dehydrogenase: PG1C_03625.
  Pyruvate => (S)-2-Acetolactate. (S)-2-Acetolactate + CO2 <=> 2 Pyruvate (R00226, EC 2.2.1.6). Catalysed by acetolactate synthase I/II/III large subunit: PG1C_02525, PG1C_03755, PG1C_05630; acetolactate synthase I/III small subunit: PG1C_03760.
  (R)-Acetoin <=> (R,R)-Butane-2,3-diol. (R,R)-Butane-2,3-diol + NAD+ <=> (R)-Acetoin + NADH + H+ (R02946, EC 1.1.1.4). Catalysed by (R,R)-butanediol dehydrogenase / meso-butanediol dehydrogenase / diacetyl reductase: PG1C_04345; meso-butanediol dehydrogenase / (S,S)-butanediol dehydrogenase / diacetyl reductase: PG1C_02425.
  Diacetyl => (R)-Acetoin. (R)-Acetoin + NAD+ <=> Diacetyl + NADH + H+ (R02855, EC 1.1.1.303). Catalysed by (R,R)-butanediol dehydrogenase / meso-butanediol dehydrogenase / diacetyl reductase: PG1C_04345; meso-butanediol dehydrogenase / (S,S)-butanediol dehydrogenase / diacetyl reductase: PG1C_02425.
  Diacetyl => (S)-Acetoin. Diacetyl + NADH + H+ <=> (S)-Acetoin + NAD+ (R09078, EC 1.1.1.304). Catalysed by meso-butanediol dehydrogenase / (S,S)-butanediol dehydrogenase / diacetyl reductase: PG1C_02425.
  (S)-Acetoin <=> (S,S)-Butane-2,3-diol. (S,S)-Butane-2,3-diol + NAD+ <=> (S)-Acetoin + NADH + H+ (R03707, EC 1.1.1.76). Catalysed by meso-butanediol dehydrogenase / (S,S)-butanediol dehydrogenase / diacetyl reductase: PG1C_02425.
  Butanal => Butanoyl-CoA. Butanal + CoA + NAD+ <=> Butanoyl-CoA + NADH + H+ (R01172, EC 1.2.1.10, 1.2.1.87). Catalysed by acetaldehyde/propanal dehydrogenase: PG1C_14095.
  Crotonoyl-CoA <=> (S)-3-Hydroxybutanoyl-CoA. (S)-3-Hydroxybutanoyl-CoA <=> Crotonoyl-CoA + H2O (R03026, EC 4.2.1.17). Catalysed by enoyl-CoA hydratase: PG1C_05830; 3-hydroxyacyl-CoA dehydrogenase / enoyl-CoA hydratase / 3-hydroxybutyryl-CoA epimerase: PG1C_02000.
  (S)-3-Hydroxybutanoyl-CoA <=> Acetoacetyl-CoA. (S)-3-Hydroxybutanoyl-CoA + NAD+ <=> Acetoacetyl-CoA + NADH + H+ (R01975, EC 1.1.1.35). Catalysed by 3-hydroxyacyl-CoA dehydrogenase / enoyl-CoA hydratase / 3-hydroxybutyryl-CoA epimerase: PG1C_02000.
  (S)-3-Hydroxybutanoyl-CoA <=> Acetoacetyl-CoA. (S)-3-Hydroxybutanoyl-CoA + NADP+ <=> Acetoacetyl-CoA + NADPH + H+ (R01976, EC 1.1.1.157). Catalysed by 3-hydroxybutyryl-CoA dehydrogenase: PG1C_12665.
  (S)-3-Hydroxybutanoyl-CoA <=> (R)-3-Hydroxybutanoyl-CoA (R03276, EC 5.1.2.3). Catalysed by 3-hydroxyacyl-CoA dehydrogenase / enoyl-CoA hydratase / 3-hydroxybutyryl-CoA epimerase: PG1C_02000.
  (R)-3-Hydroxybutanoyl-CoA <=> Acetoacetyl-CoA. (R)-3-Hydroxybutanoyl-CoA + NADP+ <=> Acetoacetyl-CoA + NADPH + H+ (R01977, EC 1.1.1.36). Catalysed by acetoacetyl-CoA reductase: PG1C_09630, PG1C_09635.
  (R)-3-Hydroxybutanoyl-CoA <=> Crotonoyl-CoA. (R)-3-Hydroxybutanoyl-CoA <=> Crotonoyl-CoA + H2O (R03027, EC 4.2.1.55). Catalysed by 3-hydroxybutyryl-CoA dehydratase: PG1C_06265.
  (R)-3-Hydroxybutanoyl-CoA <=> Poly-beta-hydroxybutyrate. n (R)-3-Hydroxybutanoyl-CoA <=> Poly-beta-hydroxybutyrate + n CoA (R04254, EC 2.3.1.304). Catalysed by poly[(R)-3-hydroxyalkanoate] polymerase subunit PhaC: PG1C_01370.
  Poly-beta-hydroxybutyrate <=> (R)-3-((R)-3-Hydroxybutanoyloxy)butanoate. Poly-beta-hydroxybutyrate + H2O <=> Poly[(R)-3-hydroxybutanoate]x + (R)-3-((R)-3-Hydroxybutanoyloxy)butanoate (R05118, EC 3.1.1.75). Catalysed by poly(3-hydroxybutyrate) depolymerase: PG1C_01645.
  meso-2,3-Butanediol <=> (S)-Acetoin. meso-2,3-Butanediol + NAD+ <=> (S)-Acetoin + NADH + H+ (R10504, EC 1.1.1.-). Catalysed by (R,R)-butanediol dehydrogenase / meso-butanediol dehydrogenase / diacetyl reductase: PG1C_04345.
  meso-2,3-Butanediol <=> (R)-Acetoin. meso-2,3-Butanediol + NAD+ <=> (R)-Acetoin + NADH + H+ (R10505, EC 1.1.1.-). Catalysed by meso-butanediol dehydrogenase / (S,S)-butanediol dehydrogenase / diacetyl reductase: PG1C_02425.
